EMBL GEMs Pelagibacterium halotolerans B2: Cell Envelope Biosynthesis
Organism: Pelagibacterium halotolerans B2
95 reactions and 36 genes.
The model file names no subsystems; reactions are grouped by the subsystem or pathway that their identifiers have in BiGG, VMH, KEGG or MetaCyc, so a group may be only a fragment of its pathway.

reaction | equation | compartment | EC | gene rule | PMID
3-oxoacyl-[acyl-carrier-protein] reductase (n-C4:0) | Acetoacetyl-ACP + H+ + NADPH ⇌ (3R)-3-Hydroxyacyl-[acyl-carrier protein] + NADP+ | cytosol | 1.1.1.100 | WP_014130198.1 or WP_014130788.1 or WP_014131525.1 or WP_014133071.1 | -
3-hydroxyacyl-[acyl-carrier-protein] dehydratase (n-C4:0) | (3R)-3-Hydroxyacyl-[acyl-carrier protein] → But-2-enoyl-[acyl-carrier protein] + H2O | cytosol | 4.2.1.58 | WP_014130516.1 or WP_014132562.1 | -
Enoyl-[acyl-carrier-protein] reductase (NADH) (n-C4:0) | But-2-enoyl-[acyl-carrier protein] + H+ + NADH → Butyryl-ACP (n-C4:0ACP) + NAD+ | cytosol | 2.3.1.- | WP_014129773.1 | -
3-oxoacyl-[acyl-carrier-protein] synthase (n-C6:0) | Butyryl-ACP (n-C4:0ACP) + H+ + Malonyl-[acyl-carrier protein] → 3-Oxohexanoyl-[acyl-carrier protein] + Acyl carrier protein + CO2 | cytosol | 2.3.1.86 | WP_014130316.1 or WP_014132561.1 or WP_041529116.1 | -
3-oxoacyl-[acyl-carrier-protein] reductase (n-C6:0) | 3-Oxohexanoyl-[acyl-carrier protein] + H+ + NADPH ⇌ (R)-3-Hydroxyhexanoyl-[acyl-carrier protein] + NADP+ | cytosol | 2.3.1.86 | WP_014130198.1 or WP_014130788.1 or WP_014131525.1 or WP_014133071.1 | -
3-hydroxyacyl-[acyl-carrier-protein] dehydratase (n-C6:0) | (R)-3-Hydroxyhexanoyl-[acyl-carrier protein] → H2O + Trans-Hex-2-enoyl-[acyl-carrier protein] | cytosol | 4.2.1.59 | WP_014130516.1 or WP_014132562.1 | -
Enoyl-[acyl-carrier-protein] reductase (NADH) (n-C6:0) | H+ + NADH + Trans-Hex-2-enoyl-[acyl-carrier protein] → Hexanoyl-ACP (n-C6:0ACP) + NAD+ | cytosol | 2.3.1.- | WP_014129773.1 | -
3-oxoacyl-[acyl-carrier-protein] synthase (n-C8:0) | H+ + Hexanoyl-ACP (n-C6:0ACP) + Malonyl-[acyl-carrier protein] → 3-Oxooctanoyl-[acyl-carrier protein] + Acyl carrier protein + CO2 | cytosol | 2.3.1.86 | WP_014130316.1 or WP_014132561.1 or WP_041529116.1 | -
3-oxoacyl-[acyl-carrier-protein] reductase (n-C8:0) | 3-Oxooctanoyl-[acyl-carrier protein] + H+ + NADPH ⇌ (R)-3-Hydroxyoctanoyl-[acyl-carrier protein] + NADP+ | cytosol | 2.3.1.86 | WP_014130198.1 or WP_014130788.1 or WP_014131525.1 or WP_014133071.1 | -
3-hydroxyacyl-[acyl-carrier-protein] dehydratase (n-C8:0) | (R)-3-Hydroxyoctanoyl-[acyl-carrier protein] → H2O + Trans-Oct-2-enoyl-[acyl-carrier protein] | cytosol | 4.2.1.59 | WP_014130516.1 or WP_014132562.1 | -
Enoyl-[acyl-carrier-protein] reductase (NADH) (n-C8:0) | H+ + NADH + Trans-Oct-2-enoyl-[acyl-carrier protein] → NAD+ + Octanoyl-ACP (n-C8:0ACP) | cytosol | 2.3.1.- | WP_014129773.1 | -
3-oxoacyl-[acyl-carrier-protein] synthase (n-C10:0) | H+ + Malonyl-[acyl-carrier protein] + Octanoyl-ACP (n-C8:0ACP) → 3-Oxodecanoyl-[acyl-carrier protein] + Acyl carrier protein + CO2 | cytosol | 2.3.1.86 | WP_014130316.1 or WP_014132561.1 or WP_041529116.1 | -
3-oxoacyl-[acyl-carrier-protein] reductase (n-C10:0) | 3-Oxodecanoyl-[acyl-carrier protein] + H+ + NADPH ⇌ (R)-3-Hydroxydecanoyl-[acyl-carrier protein] + NADP+ | cytosol | 2.3.1.86 | WP_014130198.1 or WP_014130788.1 or WP_014131525.1 or WP_014133071.1 | -
3-hydroxyacyl-[acyl-carrier-protein] dehydratase (n-C10:0) | (R)-3-Hydroxydecanoyl-[acyl-carrier protein] → H2O + Trans-Dec-2-enoyl-[acyl-carrier protein] | cytosol | 4.2.1.59 | WP_014130516.1 or WP_014132562.1 | -
Enoyl-[acyl-carrier-protein] reductase (NADH) (n-C10:0) | H+ + NADH + Trans-Dec-2-enoyl-[acyl-carrier protein] → Decanoyl-ACP (n-C10:0ACP) + NAD+ | cytosol | 2.3.1.- | WP_014129773.1 | -
3-oxoacyl-[acyl-carrier-protein] synthase (n-C12:0) | Decanoyl-ACP (n-C10:0ACP) + H+ + Malonyl-[acyl-carrier protein] → 3-Oxododecanoyl-[acyl-carrier protein] + Acyl carrier protein + CO2 | cytosol | 2.3.1.86 | WP_014130316.1 or WP_014132561.1 or WP_041529116.1 | -
3-oxoacyl-[acyl-carrier-protein] reductase (n-C12:0) | 3-Oxododecanoyl-[acyl-carrier protein] + H+ + NADPH ⇌ (R)-3-Hydroxydodecanoyl-[acyl-carrier protein] + NADP+ | cytosol | 2.3.1.86 | WP_014130198.1 or WP_014130788.1 or WP_014131525.1 or WP_014133071.1 | -
3-hydroxyacyl-[acyl-carrier-protein] dehydratase (n-C12:0) | (R)-3-Hydroxydodecanoyl-[acyl-carrier protein] → H2O + Trans-Dodec-2-enoyl-[acyl-carrier protein] | cytosol | 4.2.1.59 | WP_014130516.1 or WP_014132562.1 | -
Enoyl-[acyl-carrier-protein] reductase (NADH) (n-C12:0) | H+ + NADH + Trans-Dodec-2-enoyl-[acyl-carrier protein] → Dodecanoyl-ACP (n-C12:0ACP) + NAD+ | cytosol | 2.3.1.- | WP_014129773.1 | -
3-oxoacyl-[acyl-carrier-protein] synthase (n-C14:0) | Dodecanoyl-ACP (n-C12:0ACP) + H+ + Malonyl-[acyl-carrier protein] → 3-Oxotetradecanoyl-[acyl-carrier protein] + Acyl carrier protein + CO2 | cytosol | 2.3.1.86 | WP_014130316.1 or WP_014132561.1 or WP_041529116.1 | -
3-oxoacyl-[acyl-carrier-protein] reductase (n-C14:0) | 3-Oxotetradecanoyl-[acyl-carrier protein] + H+ + NADPH ⇌ (R)-3-Hydroxytetradecanoyl-[acyl-carrier protein] + NADP+ | cytosol | 2.3.1.86 | WP_014130198.1 or WP_014130788.1 or WP_014131525.1 or WP_014133071.1 | -
3-hydroxyacyl-[acyl-carrier-protein] dehydratase (n-C14:0) | (R)-3-Hydroxytetradecanoyl-[acyl-carrier protein] → H2O + Trans-Tetradec-2-enoyl-[acyl-carrier protein] | cytosol | 4.2.1.59 | WP_014130516.1 or WP_014132562.1 | -
Enoyl-[acyl-carrier-protein] reductase (NADH) (n-C14:0) | H+ + NADH + Trans-Tetradec-2-enoyl-[acyl-carrier protein] → Myristoyl-ACP (n-C14:0ACP) + NAD+ | cytosol | 2.3.1.- | WP_014129773.1 | -
3-oxoacyl-[acyl-carrier-protein] synthase (n-C16:0) | H+ + Malonyl-[acyl-carrier protein] + Myristoyl-ACP (n-C14:0ACP) → 3-Oxohexadecanoyl-[acyl-carrier protein] + Acyl carrier protein + CO2 | cytosol | 2.3.1.86 | WP_014130316.1 or WP_014132561.1 or WP_041529116.1 | -
3-oxoacyl-[acyl-carrier-protein] reductase (n-C16:0) | 3-Oxohexadecanoyl-[acyl-carrier protein] + H+ + NADPH ⇌ R-3-hydroxypalmitoyl-[acyl-carrier protein] + NADP+ | cytosol | 2.3.1.86 | WP_014130198.1 or WP_014130788.1 or WP_014131525.1 or WP_014133071.1 | -
3-hydroxyacyl-[acyl-carrier-protein] dehydratase (n-C16:0) | R-3-hydroxypalmitoyl-[acyl-carrier protein] → H2O + Trans-Hexadec-2-enoyl-[acyl-carrier protein] | cytosol | 4.2.1.59 | WP_014130516.1 or WP_014132562.1 | -
Enoyl-[acyl-carrier-protein] reductase (NADH) (n-C16:0) | H+ + NADH + Trans-Hexadec-2-enoyl-[acyl-carrier protein] → NAD+ + Palmitoyl-ACP (n-C16:0ACP) | cytosol | 1.3.1.9 | WP_014129773.1 | -
3-oxoacyl-[acyl-carrier-protein] synthase (n-C18:0) | H+ + Malonyl-[acyl-carrier protein] + Palmitoyl-ACP (n-C16:0ACP) → 3-Oxooctadecanoyl-[acyl-carrier protein] + Acyl carrier protein + CO2 | cytosol | 2.3.1.41 | WP_014130316.1 or WP_014132561.1 or WP_041529116.1 | -
3-oxoacyl-[acyl-carrier-protein] reductase (n-C18:0) | 3-Oxooctadecanoyl-[acyl-carrier protein] + H+ + NADPH ⇌ (R)-3-Hydroxyoctadecanoyl-[acyl-carrier protein] + NADP+ | cytosol | 1.1.1.100 | WP_014130198.1 or WP_014130788.1 or WP_014131525.1 or WP_014133071.1 | -
3-hydroxyacyl-[acyl-carrier-protein] dehydratase (n-C18:0) | (R)-3-Hydroxyoctadecanoyl-[acyl-carrier protein] → H2O + Trans-octadec-2-enoyl-[acyl-carrier protein] | cytosol | 4.2.1.61 | WP_014130516.1 or WP_014132562.1 | -
Enoyl-[acyl-carrier-protein] reductase (NADH) (n-C18:0) | H+ + NADH + Trans-octadec-2-enoyl-[acyl-carrier protein] → NAD+ + Octadecanoyl-ACP (n-C18:0ACP) | cytosol | 1.3.1.9 | WP_014129773.1 | -
Enoyl-[acyl-carrier-protein] reductase (NADPH) (n-C18:0) | H+ + NADPH + Trans-octadec-2-enoyl-[acyl-carrier protein] → NADP+ + Octadecanoyl-ACP (n-C18:0ACP) | cytosol | 1.3.1.10 | WP_014129773.1 | -
Acyl-[acyl-carrier-protein] synthetase  (n-C16:0) | Acyl carrier protein + ATP + Hexadecanoate (n-C16:0) → AMP + Palmitoyl-ACP (n-C16:0ACP) + Diphosphate | cytosol | 6.2.1.20 | - | -
Enoyl-[acyl-carrier-protein] reductase (NADPH) (n-C16:0) | H+ + NADPH + Trans-Hexadec-2-enoyl-[acyl-carrier protein] → NADP+ + Palmitoyl-ACP (n-C16:0ACP) | cytosol | 1.3.1.10 | WP_014129773.1 | -
Enoyl-[acyl-carrier-protein] reductase (NADPH) (n-C14:0) | H+ + NADPH + Trans-Tetradec-2-enoyl-[acyl-carrier protein] → Myristoyl-ACP (n-C14:0ACP) + NADP+ | cytosol | 2.3.1.86 | WP_014129773.1 | -
Enoyl-[acyl-carrier-protein] reductase (NADPH) (n-C12:0) | H+ + NADPH + Trans-Dodec-2-enoyl-[acyl-carrier protein] → Dodecanoyl-ACP (n-C12:0ACP) + NADP+ | cytosol | 2.3.1.86 | WP_014129773.1 | -
Enoyl-[acyl-carrier-protein] reductase (NADPH) (n-C10:0) | H+ + NADPH + Trans-Dec-2-enoyl-[acyl-carrier protein] → Decanoyl-ACP (n-C10:0ACP) + NADP+ | cytosol | 2.3.1.86 | WP_014129773.1 | -
Trans-2-decenoyl-ACP isomerase | Trans-Dec-2-enoyl-[acyl-carrier protein] ⇌ Cis-dec-3-enoyl-[acyl-carrier protein] (n-C10:1) | cytosol | - | WP_014130516.1 or WP_014132562.1 | -
3-oxoacyl-[acyl-carrier-protein] synthase (n-C12:1) | Cis-dec-3-enoyl-[acyl-carrier protein] (n-C10:1) + H+ + Malonyl-[acyl-carrier protein] → 3-oxo-cis-dodec-5-enoyl-[acyl-carrier protein] + Acyl carrier protein + CO2 | cytosol | 2.3.1.41 | WP_014130316.1 or WP_014132561.1 or WP_041529116.1 | -
3-oxoacyl-[acyl-carrier-protein] reductase (n-C12:1) | 3-oxo-cis-dodec-5-enoyl-[acyl-carrier protein] + H+ + NADPH → (R)-3-hydroxy-cis-dodec-5-enoyl-[acyl-carrier protein] + NADP+ | cytosol | 1.1.1.100 | WP_014130198.1 or WP_014130788.1 or WP_014131525.1 or WP_014133071.1 | -
3-hydroxyacyl-[acyl-carrier-protein] dehydratase (n-C12:1) | (R)-3-hydroxy-cis-dodec-5-enoyl-[acyl-carrier protein] → H2O + Trans-3-cis-5-dodecenoyl-[acyl-carrier protein] | cytosol | 4.2.1.61 | WP_014130516.1 or WP_014132562.1 | -
Enoyl-[acyl-carrier-protein] reductase (NADH) (n-C12:1) | H+ + NADH + Trans-3-cis-5-dodecenoyl-[acyl-carrier protein] → Cis-dodec-5-enoyl-[acyl-carrier protein] (n-C12:1) + NAD+ | cytosol | 1.3.1.9 | WP_014129773.1 | -
3-oxoacyl-[acyl-carrier-protein] synthase (n-C14:1) | Cis-dodec-5-enoyl-[acyl-carrier protein] (n-C12:1) + H+ + Malonyl-[acyl-carrier protein] → 3-oxo-cis-myristol-7-eoyl-[acyl-carrier protein] + Acyl carrier protein + CO2 | cytosol | 2.3.1.41 | WP_014130316.1 or WP_014132561.1 or WP_041529116.1 | -
3-oxoacyl-[acyl-carrier-protein] reductase (n-C14:1) | 3-oxo-cis-myristol-7-eoyl-[acyl-carrier protein] + H+ + NADPH → (R)-3-hydroxy-cis-myristol-7-eoyl-[acyl-carrier protein] + NADP+ | cytosol | 1.1.1.100 | WP_014130198.1 or WP_014130788.1 or WP_014131525.1 or WP_014133071.1 | -
3-hydroxyacyl-[acyl-carrier-protein] dehydratase (n-C14:1) | (R)-3-hydroxy-cis-myristol-7-eoyl-[acyl-carrier protein] → H2O + Trans-3-cis-7-myristoleoyl-[acyl-carrier protein] | cytosol | 4.2.1.61 | WP_014130516.1 or WP_014132562.1 | -
Enoyl-[acyl-carrier-protein] reductase (NADH) (n-C14:1) | H+ + NADH + Trans-3-cis-7-myristoleoyl-[acyl-carrier protein] → NAD+ + Cis-tetradec-7-enoyl-[acyl-carrier protein] (n-C14:1) | cytosol | 1.3.1.9 | WP_014129773.1 | -
3-oxoacyl-[acyl-carrier-protein] synthase (n-C16:1) | H+ + Malonyl-[acyl-carrier protein] + Cis-tetradec-7-enoyl-[acyl-carrier protein] (n-C14:1) → 3-oxo-cis-palm-9-eoyl-[acyl-carrier protein] + Acyl carrier protein + CO2 | cytosol | 2.3.1.41 | WP_014130316.1 or WP_014132561.1 or WP_041529116.1 | -
3-oxoacyl-[acyl-carrier-protein] reductase (n-C16:1) | 3-oxo-cis-palm-9-eoyl-[acyl-carrier protein] + H+ + NADPH → (R)-3-hydroxy-cis-palm-9-eoyl-[acyl-carrier protein] + NADP+ | cytosol | 1.1.1.100 | WP_014130198.1 or WP_014130788.1 or WP_014131525.1 or WP_014133071.1 | -
3-hydroxyacyl-[acyl-carrier-protein] dehydratase (n-C16:1) | (R)-3-hydroxy-cis-palm-9-eoyl-[acyl-carrier protein] → H2O + Trans-3-cis-9-palmitoleoyl-[acyl-carrier protein] | cytosol | 4.2.1.61 | WP_014130516.1 or WP_014132562.1 | -
Enoyl-[acyl-carrier-protein] reductase (NADH) (n-C16:1) | H+ + NADH + Trans-3-cis-9-palmitoleoyl-[acyl-carrier protein] → Cis-hexadec-9-enoyl-[acyl-carrier protein] (n-C16:1) + NAD+ | cytosol | 1.3.1.9 | WP_014129773.1 | -
3-oxoacyl-[acyl-carrier-protein] synthase (n-C18:1) | H+ + Cis-hexadec-9-enoyl-[acyl-carrier protein] (n-C16:1) + Malonyl-[acyl-carrier protein] → 3-oxo-cis-vacc-11-enoyl-[acyl-carrier protein] + Acyl carrier protein + CO2 | cytosol | 2.3.1.179 | WP_014130316.1 or WP_014132561.1 or WP_041529116.1 | -
3-oxoacyl-[acyl-carrier-protein] reductase (n-C18:1) | 3-oxo-cis-vacc-11-enoyl-[acyl-carrier protein] + H+ + NADPH → (R)-3-hydroxy-cis-vacc-11-enoyl-[acyl-carrier protein] + NADP+ | cytosol | 1.1.1.100 | WP_014130198.1 or WP_014130788.1 or WP_014131525.1 or WP_014133071.1 | -
3-hydroxyacyl-[acyl-carrier-protein] dehydratase (n-C18:1) | (R)-3-hydroxy-cis-vacc-11-enoyl-[acyl-carrier protein] → H2O + Trans-3-cis-11-vacceoyl-[acyl-carrier protein] | cytosol | 4.2.1.61 | WP_014130516.1 or WP_014132562.1 | -
Enoyl-[acyl-carrier-protein] reductase (NADH) (n-C18:1) | H+ + NADH + Trans-3-cis-11-vacceoyl-[acyl-carrier protein] → NAD+ + Cis-octadec-11-enoyl-[acyl-carrier protein] (n-C18:1) | cytosol | 1.3.1.9 | WP_014129773.1 | -
Enoyl-[acyl-carrier-protein] reductase (NADPH) (n-C18:1) | H+ + NADPH + Trans-3-cis-11-vacceoyl-[acyl-carrier protein] → NADP+ + Cis-octadec-11-enoyl-[acyl-carrier protein] (n-C18:1) | cytosol | 1.3.1.10 | WP_014129773.1 | -
Enoyl-[acyl-carrier-protein] reductase (NADPH) (n-C16:1) | H+ + NADPH + Trans-3-cis-9-palmitoleoyl-[acyl-carrier protein] → Cis-hexadec-9-enoyl-[acyl-carrier protein] (n-C16:1) + NADP+ | cytosol | 1.3.1.10 | WP_014129773.1 | -
Enoyl-[acyl-carrier-protein] reductase (NADPH) (n-C14:1) | H+ + NADPH + Trans-3-cis-7-myristoleoyl-[acyl-carrier protein] → NADP+ + Cis-tetradec-7-enoyl-[acyl-carrier protein] (n-C14:1) | cytosol | 1.3.1.10 | WP_014129773.1 | -
Enoyl-[acyl-carrier-protein] reductase (NADPH) (n-C12:1) | H+ + NADPH + Trans-3-cis-5-dodecenoyl-[acyl-carrier protein] → Cis-dodec-5-enoyl-[acyl-carrier protein] (n-C12:1) + NADP+ | cytosol | 1.3.1.10 | WP_014129773.1 | -
Enoyl-[acyl-carrier-protein] reductase (NADPH) (n-C8:0) | H+ + NADPH + Trans-Oct-2-enoyl-[acyl-carrier protein] → NADP+ + Octanoyl-ACP (n-C8:0ACP) | cytosol | 2.3.1.86 | WP_014129773.1 | -
Enoyl-[acyl-carrier-protein] reductase (NADPH) (n-C6:0) | H+ + NADPH + Trans-Hex-2-enoyl-[acyl-carrier protein] → Hexanoyl-ACP (n-C6:0ACP) + NADP+ | cytosol | 2.3.1.86 | WP_014129773.1 | -
Enoyl-[acyl-carrier-protein] reductase (NADPH) (n-C4:0) | But-2-enoyl-[acyl-carrier protein] + H+ + NADPH → Butyryl-ACP (n-C4:0ACP) + NADP+ | cytosol | 2.3.1.86 | WP_014129773.1 | -
D-alanine-D-alanine ligase (reversible) | 2 D-Alanine + ATP ⇌ ADP + D-Alanyl-D-alanine + H+ + Phosphate | cytosol | 6.3.2.4 | WP_014131156.1 | -
UDP-N-acetylmuramoyl-L-alanyl-D-glutamyl-meso-2,6-diaminopimeloyl-D-alanyl-D-alanine synthetase | D-Alanyl-D-alanine + ATP + UDP-N-acetylmuramoyl-L-alanyl-D-gamma-glutamyl-meso-2,6-diaminopimelate → ADP + H+ + Phosphate + UDP-N-acetylmuramoyl-L-alanyl-D-glutamyl-meso-2,6-diaminopimeloyl-D-alanyl-D-alanine | cytosol | 6.3.2.10 | WP_083824032.1 | -
Phospho-N-acetylmuramoyl-pentapeptide-transferase (meso-2,6-diaminopimelate) | Undecaprenyl phosphate + UDP-N-acetylmuramoyl-L-alanyl-D-glutamyl-meso-2,6-diaminopimeloyl-D-alanyl-D-alanine → Undecaprenyl-diphospho-N-acetylmuramoyl-L-alanyl-D-glutamyl-meso-2,6-diaminopimeloyl-D-alanyl-D-alanine + UMP | cytosol | 2.7.8.13 | WP_014131161.1 | -
UDP-N-acetylglucosamine-N-acetylmuramyl-(pentapeptide)pyrophosphoryl-undecaprenol N-acetylglucosamine transferase | UDP-N-acetyl-D-glucosamine + Undecaprenyl-diphospho-N-acetylmuramoyl-L-alanyl-D-glutamyl-meso-2,6-diaminopimeloyl-D-alanyl-D-alanine → H+ + Undecaprenyl-diphospho-N-acetylmuramoyl-(N-acetylglucosamine)-L-ala-D-glu-meso-2,6-diaminopimeloyl-D-ala-D-ala + UDP | cytosol | 2.4.1.227 | WP_014131159.1 | -
Ethanolamine ammonia-lyase | Ethanolamine → Acetaldehyde + Ammonium | cytosol | 4.3.1.7 | WP_014132947.1 and WP_041528899.1 | -
Fatty-acid-CoA thioesterase (tetradecanoate) | H2O + Tetradecanoyl-CoA (n-C14:0CoA) → CoA + H+ + Tetradecanoate (n-C14:0) | cytosol | 3.1.2.2 | WP_014131291.1 | -
Fatty-acid-CoA ligase (dodecanoate transport via vectoral Co-A coupling) | ATP [cytosol] + CoA [cytosol] + Dodecanoate (n-C12:0) [periplasm] + H+ [periplasm] → AMP [cytosol] + Dodecanoyl-CoA (n-C12:0CoA) [cytosol] + H+ [cytosol] + Diphosphate [cytosol] | several | - | - | -
Fatty-acid-CoA ligase (tetradecenoate transport via vectoral Co-A coupling) | ATP [cytosol] + CoA [cytosol] + H+ [periplasm] + Tetradecenoate (n-C14:1) [periplasm] → AMP [cytosol] + H+ [cytosol] + Diphosphate [cytosol] + Tetradecenoyl-CoA (n-C14:1CoA) [cytosol] | several | - | - | -
Fatty-acid-CoA ligase (hexadecanoate transport via vectoral Co-A coupling) | ATP [cytosol] + CoA [cytosol] + H+ [periplasm] + Hexadecanoate (n-C16:0) [periplasm] → AMP [cytosol] + H+ [cytosol] + Palmitoyl-CoA (n-C16:0CoA) [cytosol] + Diphosphate [cytosol] | several | - | - | -
Fatty-acid-CoA thioesterase (hexadecanoate) | H2O + Palmitoyl-CoA (n-C16:0CoA) → CoA + H+ + Hexadecanoate (n-C16:0) | cytosol | 3.1.2.22 | WP_014131291.1 | -
Fatty-acid-CoA ligase (hexadecenoate transport via vectoral Co-A coupling) | ATP [cytosol] + CoA [cytosol] + H+ [periplasm] + Hexadecenoate (n-C16:1) [periplasm] → AMP [cytosol] + H+ [cytosol] + Hexadecenoyl-CoA (n-C16:1CoA) [cytosol] + Diphosphate [cytosol] | several | - | - | -
Fatty-acid-CoA thioesterase (hexadecenoate) | H2O + Hexadecenoyl-CoA (n-C16:1CoA) → CoA + H+ + Hexadecenoate (n-C16:1) | cytosol | - | WP_014131291.1 | -
Fatty-acid-CoA ligase (octadecenoate transport via vectoral Co-A coupling) | ATP [cytosol] + CoA [cytosol] + H+ [periplasm] + Octadecenoate (n-C18:1) [periplasm] → AMP [cytosol] + H+ [cytosol] + Octadecenoyl-CoA (n-C18:1CoA) [cytosol] + Diphosphate [cytosol] | several | - | - | -
Glucosamine-1-phosphate N-acetyltransferase | Acetyl-CoA + D-Glucosamine 1-phosphate → N-Acetyl-D-glucosamine 1-phosphate + CoA + H+ | cytosol | 2.3.1.157 | WP_014130603.1 | -
UDP-N-acetylglucosamine diphosphorylase | N-Acetyl-D-glucosamine 1-phosphate + H+ + UTP → Diphosphate + UDP-N-acetyl-D-glucosamine | cytosol | 2.7.7.23 | WP_014130603.1 | -
UDP-N-acetylglucosamine 1-carboxyvinyltransferase | Phosphoenolpyruvate + UDP-N-acetyl-D-glucosamine → Phosphate + UDP-N-acetyl-3-O-(1-carboxyvinyl)-D-glucosamine | cytosol | 2.5.1.7 | WP_014129592.1 | -
UDP-N-acetylenolpyruvoylglucosamine reductase | H+ + NADPH + UDP-N-acetyl-3-O-(1-carboxyvinyl)-D-glucosamine → NADP+ + UDP-N-acetylmuramate | cytosol | 1.3.1.98 | WP_014131157.1 | -
UDP-N-acetylmuramoyl-L-alanine synthetase | L-Alanine + ATP + UDP-N-acetylmuramate → ADP + H+ + Phosphate + UDP-N-acetylmuramoyl-L-alanine | cytosol | 6.3.2.8 | WP_014131158.1 | -
UDP-N-acetylmuramoyl-L-alanyl-D-glutamate synthetase | ATP + D-Glutamate + UDP-N-acetylmuramoyl-L-alanine → ADP + H+ + Phosphate + UDP-N-acetylmuramoyl-L-alanyl-D-glutamate | cytosol | 6.3.2.9 | WP_014131366.1 | -
UDP-N-acetylmuramoyl-L-alanyl-D-glutamyl-meso-2,6-diaminopimelate synthetase | Meso-2,6-Diaminoheptanedioate + ATP + UDP-N-acetylmuramoyl-L-alanyl-D-glutamate → ADP + H+ + Phosphate + UDP-N-acetylmuramoyl-L-alanyl-D-gamma-glutamyl-meso-2,6-diaminopimelate | cytosol | 6.3.2.13 | WP_041528681.1 | -
UTP-glucose-1-phosphate uridylyltransferase (irreversible) | D-Glucose 1-phosphate + H+ + UTP → Diphosphate + UDPglucose | cytosol | 2.7.7.9 | WP_014131872.1 | -
UDPglucose 6-dehydrogenase | H2O + 2 NAD+ + UDPglucose → 3 H+ + 2 NADH + UDP-D-glucuronate | cytosol | 1.1.1.22 | WP_014132275.1 | -
Glutamine-fructose-6-phosphate transaminase | D-Fructose 6-phosphate + L-Glutamine → D-Glucosamine 6-phosphate + L-Glutamate | cytosol | 2.6.1.16 | WP_014130602.1 or WP_014131723.1 or WP_014133041.1 | -
Phosphoglucosamine mutase | D-Glucosamine 1-phosphate ⇌ D-Glucosamine 6-phosphate | cytosol | 5.4.2.10 | WP_014131600.1 or WP_041528819.1 | -
Murein D,D-carboxypeptidase (murein5px4p) (periplasm) | H2O + Two disacharide linked murein units, pentapeptide crosslinked tetrapeptide (A2pm->D-ala) (middle of chain) → D-Alanine + Two disacharide linked murein units, tetrapeptide corsslinked tetrapeptide (A2pm->D-ala) (middle of chain) | extracellular space | 3.4.16.4 | WP_050811730.1 | -
Murein D,D-carboxypeptidase (murein5px4px4p) (periplasm) | H2O + Three disacharide linked murein units (pentapeptide crosslinked tetrapeptide (A2pm->D-ala) tetrapeptide corsslinked tetrapeptide (A2pm->D-ala)) (middle of chain) → D-Alanine + Three disacharide linked murein units (tetrapeptide crosslinked tetrapeptide (A2pm->D-ala) & tetrapeptide corsslinked tetrapeptide (A2pm->D-ala)) (middle of chain) | extracellular space | 3.4.16.4 | WP_050811730.1 | -
Murein D,D-carboxypeptidase (murein5p5p) (periplasm) | H2O + Two linked disacharide pentapeptide murein units (uncrosslinked, middle of chain) → D-Alanine + Two linked disacharide pentapeptide and tetrapeptide murein units (uncrosslinked, middle of chain) | extracellular space | 3.4.16.4 | WP_050811730.1 | -
Murein D,D-carboxypeptidase (murein5p4p) (periplasm) | H2O + Two linked disacharide pentapeptide and tetrapeptide murein units (uncrosslinked, middle of chain) → D-Alanine + Two linked disacharide tetrapeptide murein units (uncrosslinked, middle of chain) | extracellular space | 3.4.16.4 | WP_050811730.1 | -
Murein D,D-carboxypeptidase (murein5p3p) (periplasm) | H2O + Two linked disacharide pentapeptide and tripeptide murein units (uncrosslinked, middle of chain) → D-Alanine + Two linked disacharide tetrapeptide and tripeptide murein units (uncrosslinked, middle of chain) | extracellular space | 3.4.16.4 | WP_050811730.1 | -
Myo-inositol 1-phosphatase | H2O + 1D-myo-Inositol 1-phosphate → Myo-Inositol + Phosphate | cytosol | 3.1.3.25 | WP_014131636.1 or WP_014131862.1 or WP_041528528.1 | -
Undecaprenyl-diphosphatase | H2O + Undecaprenyl diphosphate → H+ + Phosphate + Undecaprenyl phosphate | cytosol | - | WP_014131325.1 | -
Undecaprenyl-diphosphatase (periplasm) | H2O + Undecaprenyl diphosphate → H+ + Phosphate + Undecaprenyl phosphate | extracellular space | - | WP_014131325.1 | -
GDP-mannose phyrophosphatase | GDP-D-mannose + H2O → GMP + 2 H+ + D-Mannose 1-phosphate | cytosol | 3.6.1.21 | - | -
Mannose-1-phosphate guanylyltransferase (GDP) | GDP + H+ + D-Mannose 1-phosphate → GDP-D-mannose + Phosphate | cytosol | 2.7.7.22 | WP_014132266.1 | -

Genes: WP_014130516.1, WP_014132562.1, WP_014130198.1, WP_014130788.1, WP_014131525.1, WP_014133071.1, WP_014130316.1, WP_014132561.1, WP_041529116.1, WP_014131156.1, WP_014129773.1, WP_014132947.1, WP_041528899.1, WP_014131291.1, WP_014130603.1, WP_014131872.1, WP_014130602.1, WP_014131723.1, WP_014133041.1, WP_014132266.1, WP_050811730.1, WP_014131636.1, WP_014131862.1, WP_041528528.1, WP_014131161.1, WP_014131600.1, WP_041528819.1, WP_041528681.1, WP_014129592.1, WP_014131159.1, WP_014131366.1, WP_014131158.1, WP_014131157.1, WP_014131325.1, WP_014132275.1, WP_083824032.1